Carbohydrate-active enzymes of one genome, by CAZy family (locus or protein name [GenBank protein]).
Glycoside Hydrolases (GH) in 75 proteins; GlycosylTransferases (GT) in 48 proteins; Polysaccharide Lyases (PL) in 1 proteins; Carbohydrate Esterases (CE) in 7 proteins; Auxiliary Activitys (AA) in 3 proteins; Carbohydrate-Binding Modules (CBM) in 30 proteins

GH1
  XNRR2_4170 [QLP94357.1]
  XNRR2_3888 [QLP94076.1]
  XNRR2_1973 [QLP92122.1]
  XNRR2_5608 [QLP95767.1]
GH2
  XNRR2_0517 [QLP90690.1]
GH2+CBM42
  XNRR2_1682 [QLP91839.1]
GH3
  XNRR2_4229 [QLP94414.1]
  XNRR2_4506 [QLP94682.1]
  XNRR2_1570 [QLP91729.1]
  XNRR2_0159 [QLP90335.1]
GH4
  XNRR2_4398 [QLP94577.1]
  XNRR2_4287 [QLP94471.1]
GH6
  XNRR2_1746 [QLP91900.1]
  XNRR2_1420 [QLP91580.1]
GH6+CBM3
  XNRR2_2215 [QLP92359.1]
GH13
  XNRR2_4647 [QLP94822.1]
  XNRR2_1394 [QLP91554.1]
  XNRR2_0735 [QLP90908.1]
  XNRR2_1030 [QLP91200.1]
  XNRR2_1395 [QLP91555.1]
  XNRR2_0732 [QLP90905.1]
GH13+CBM20
  XNRR2_4649 [QLP94824.1]
GH15
  XNRR2_5047 [QLP95217.1]
  XNRR2_0954 [QLP91124.1]
GH16
  XNRR2_0230 [QLP90405.1]
GH18
  XNRR2_4092 [QLP94279.1]
  XNRR2_5416 [QLP95578.1]
  XNRR2_1171 [QLP91336.1]
GH19
  XNRR2_0842 [QLP91012.1]
GH20
  XNRR2_3938 [QLP94126.1]
  XNRR2_1837 [QLP91989.1]
GH23
  XNRR2_3237 [QLP93433.1]
GH25
  XNRR2_0208 [QLP90384.1]
  XNRR2_1378 [QLP91538.1]
  XNRR2_1509 [QLP91668.1]
GH31
  XNRR2_5447 [QLP95609.1]
GH32
  XNRR2_0618 [QLP90791.1]
  XNRR2_0623 [QLP90796.1]
GH39
  XNRR2_5098 [QLP95268.1]
GH43
  XNRR2_1485 [QLP91644.1]
GH46
  XNRR2_4855 [QLP95030.1]
  XNRR2_0630 [QLP90803.1]
GH63
  XNRR2_4446 [QLP94625.1]
GH64
  XNRR2_0320 [QLP90494.1]
GH65+CBM32
  XNRR2_1712 [QLP91869.1]
GH77
  XNRR2_4294 [QLP94478.1]
GH81
  XNRR2_0794 [QLP90964.1]
GH84
  XNRR2_2089 [QLP92236.1]
GH84+CBM32
  XNRR2_4292 [QLP94476.1]
GH87
  XNRR2_0892 [QLP91062.1]
GH114
  XNRR2_0841 [QLP91011.1]
GH171
  XNRR2_5126 [QLP95296.1]
GH176
  XNRR2_4445 [QLP94624.1]
GH178
  XNRR2_4565 [QLP94740.1]
GH183
  XNRR2_3941 [QLP94129.1]
GH184
  XNRR2_1669 [QLP91826.1]
GH193
  XNRR2_5747 [QLP95906.1]
GHnc
  XNRR2_5017 [QLP95191.1]
  XNRR2_4880 [QLP95054.1]
  XNRR2_4117 [QLP94304.1]
  XNRR2_4557 [QLP94732.1]
  XNRR2_0923 [QLP91093.1]
  XNRR2_1626 [QLP91783.1]
GHnc+CBM50
  XNRR2_5067 [QLP95237.1]
  XNRR2_2007 [QLP92155.1]
  XNRR2_2006 [QLP92154.1]
  XNRR2_5638 [QLP95797.1]
GT1
  XNRR2_4394 [QLP94573.1]
  XNRR2_5867 [QLP96023.1]
  XNRR2_0601 [QLP90774.1]
  XNRR2_0591 [QLP90764.1]
GT2
  XNRR2_3959 [QLP94147.1]
  XNRR2_5103 [QLP95273.1]
  XNRR2_3944 [QLP94132.1]
  XNRR2_2589 [QLP92729.1]
  XNRR2_1871 [QLP92023.1]
  XNRR2_3169 [QLP93365.1]
  XNRR2_1874 [QLP92026.1]
  XNRR2_1920 [QLP92069.1]
  XNRR2_2445 [QLP92588.1]
  XNRR2_1744 [QLP91898.1]
  XNRR2_5421 [QLP95583.1]
  XNRR2_1422 [QLP91582.1]
GT4
  XNRR2_5068 [QLP95238.1]
  XNRR2_4563 [QLP94738.1]
  XNRR2_4748 [QLP94923.1]
  XNRR2_5044 [QLP95214.1]
  XNRR2_1872 [QLP92024.1]
  XNRR2_3380 [QLP93575.1]
  XNRR2_5328 [QLP95490.1]
  XNRR2_0975 [QLP91145.1]
  XNRR2_1629 [QLP91786.1]
  XNRR2_0319 (fragment) [QLP90493.1]
GT20
  XNRR2_2398 [QLP92541.1]
GT28
  XNRR2_4795 [QLP94970.1]
GT35
  XNRR2_1392 [QLP91552.1]
GT39
  XNRR2_2092 [QLP92239.1]
GT51
  XNRR2_4127 [QLP94314.1]
  XNRR2_1770 [QLP91924.1]
  XNRR2_2983 [QLP93142.1]
  XNRR2_2736 [QLP92871.1]
GT81
  XNRR2_2397 [QLP92540.1]
GT87
  XNRR2_4365 [QLP94545.1]
  XNRR2_4556 [QLP94731.1]
  XNRR2_2362 [QLP92505.1]
GT119
  XNRR2_4794 [QLP94969.1]
  XNRR2_4338 [QLP94519.1]
  XNRR2_3039 [QLP93196.1]
  XNRR2_1495 [QLP91654.1]
GTnc
  XNRR2_5073 [QLP95243.1]
  XNRR2_5102 [QLP95272.1]
  XNRR2_1873 [QLP92025.1]
  XNRR2_3092 [QLP93289.1]
  XNRR2_0275 [QLP90449.1]
PL31
  XNRR2_4884 [QLP95058.1]
CE1
  XNRR2_4291 [QLP94475.1]
CE4
  XNRR2_5654 [QLP95813.1]
  XNRR2_1510 [QLP91669.1]
CE4+GT2
  XNRR2_1853 [QLP92005.1]
CE9
  XNRR2_2407 [QLP92550.1]
CE14
  XNRR2_4046 [QLP94234.1]
  XNRR2_1686 [QLP91843.1]
AA10
  XNRR2_5093 [QLP95263.1]
  XNRR2_2409 [QLP92552.1]
  XNRR2_1740 [QLP91895.1]
CBM2+GH18
  XNRR2_1457 [QLP91617.1]
  XNRR2_1458 [QLP91618.1]
CBM6
  XNRR2_0897 [QLP91067.1]
  XNRR2_0389 [QLP90562.1]
CBM12
  XNRR2_4067 [QLP94255.1]
  XNRR2_4066 [QLP94254.1]
CBM13
  XNRR2_3656 [QLP93848.1]
CBM32+CBM32+CBM32+GH87
  XNRR2_4261 [QLP94445.1]
CBM32+GH55
  XNRR2_0889 [QLP91059.1]
CBM35
  XNRR2_2412 [QLP92555.1]
  XNRR2_5720 [QLP95879.1]
CBM48+GH13
  XNRR2_4650 [QLP94825.1]
  XNRR2_1397 [QLP91557.1]
  XNRR2_1384 [QLP91544.1]
  XNRR2_0731 [QLP90904.1]
CBM50
  XNRR2_0544 [QLP90717.1]
  XNRR2_0429 [QLP90602.1]
CBMnc
  XNRR2_4401 [QLP94580.1]
  XNRR2_4133 [QLP94320.1]
  XNRR2_0516 [QLP90689.1]
  XNRR2_0534 [QLP90707.1]

Name of this entry: Streptomyces albidoflavus J1074/R2.